Organism: Fundulus heteroclitus. Proteins placed by automatic annotation (unreviewed entries).

Sub-pathway: (R)-mevalonate from acetyl-CoA
Step 2 of 3: hydroxymethylglutaryl-CoA synthase (EC 2.3.3.10). Genes: ENSFHEG00000000213.1 (A0A147AXV9)
  acetoacetyl-CoA + acetyl-CoA + H2O = (3S)-3-hydroxy-3-methylglutaryl-CoA + CoA + H(+) [RHEA:10188]
Step 3 of 3: hydroxymethylglutaryl-CoA reductase (NADPH) (EC 1.1.1.34). Genes: ENSFHEG00000023266.1 (A0A3Q2NMS6), ENSFHEG00000006120.1 (A0A3Q2SX37)
  (R)-mevalonate + 2 NADP(+) + CoA = (3S)-3-hydroxy-3-methylglutaryl-CoA + 2 NADPH + 2 H(+) [RHEA:15989]

Pathway: (R)-mevalonate biosynthesis (metabolic intermediate biosynthesis) in Fundulus heteroclitus.
